Organism: Minwuia IMCC3009, genome GCF_029909415.1 (Alphaproteobacteria); 4 of 7 orthologous groups of one pathway present.

- Dcd, dCTP deaminase (COG0717; EC 3.5.4.13): QGV55_RS06710 (WP_281017621.1, 385 aa)
  dCTP + H2O + H(+) = dUTP + NH4(+)
- Dut, dUTP pyrophosphatase (dUTPase) (COG0756; EC 3.6.1.23): QGV55_RS17645 (WP_281019323.1, 155 aa)
  dUTP + H2O = dUMP + diphosphate + H(+)
- ThyX, Thymidylate synthase, FAD-dependent (COG1351; EC 2.1.1.148): QGV55_RS05285 (WP_281017889.1, 311 aa)
  dUMP + (6R)-5,10-methylene-5,6,7,8-tetrahydrofolate + NADPH + H(+) = dTMP + (6S)-5,6,7,8-tetrahydrofolate + NADP(+)
- Tmk, Thymidylate kinase (COG0125; EC 2.7.4.9): QGV55_RS08270 (WP_281017300.1, 222 aa)
  dTMP + ATP = dTDP + ADP
Not found in this genome: NrdD (COG1328), Dut2 (COG4508), ThyA (COG0207)

Pathway or system: Thymidylate biosynthesis.
